Cysteine biosynthesis in Heliorestis convoluta HH

Genome GCF_009649955.1 (Clostridia); 5 of 8 orthologous groups present.

- MET3, Sulfate adenylyltransferase small subunit (COG2046; EC 2.7.7.4): FTV88_RS06605 (WP_207707926.1, 377 aa)
- CysC, Adenylylsulfate kinase (COG0529; EC 2.7.1.25): FTV88_RS06595 (WP_153724947.1, 196 aa)
- CysH, Phosphoadenylyl sulfate (PAPS) reductase (COG0175; EC 1.8.4.8): FTV88_RS06610 (WP_153724949.1, 237 aa)
- CysI, Sulfite reductase beta subunit (hemoprotein) (COG0155; EC 1.8.1.2): FTV88_RS06590 (WP_153724946.1, 496 aa)
- CysK, Cysteine synthase (COG0031; EC 2.5.1.47): FTV88_RS13915 (WP_153726166.1, 309 aa)
Not found in this genome: CysN (COG2895), CysJ (COG0369), CysE (COG1045)
